Hydrogen sulfide biosynthesis in Pseudomonas nicosulfuronedens

Class: Sulfur metabolism. Proteins placed by automatic annotation (unreviewed entries).

Sub-pathway: sulfite from sulfate
Step 1 of 3: sulfate adenylyltransferase (EC 2.7.7.4). Genes: cysD (FAS41_27325, A0A5R9QM39), cysD (FAS41_08715, A0A5R9RBB3)
  sulfate + ATP + H(+) = adenosine 5'-phosphosulfate + diphosphate [RHEA:18133]
Step 1 of 3: sulfate adenylyltransferase (EC 2.7.7.4); adenylyl-sulfate kinase (EC 2.7.1.25). Genes: cysN (FAS41_27320, A0A5R9QNP9), cysN (FAS41_08720, A0A5R9RAI0)
  sulfate + ATP + H(+) = adenosine 5'-phosphosulfate + diphosphate [RHEA:18133]
  adenosine 5'-phosphosulfate + ATP = 3'-phosphoadenylyl sulfate + ADP + H(+) [RHEA:24152]
Step 2 of 3: adenylyl-sulfate kinase (EC 2.7.1.25). Genes: cysC (FAS41_16950, A0A5R9QYV1)
  adenosine 5'-phosphosulfate + ATP = 3'-phosphoadenylyl sulfate + ADP + H(+) [RHEA:24152]
